Mismatch repair - Pseudoalteromonas issachenkonii
KEGG pathway pia03430
Organism: Pseudoalteromonas issachenkonii (Prokaryotes > Bacteria > other Gammaproteobacteria > Pseudoalteromonas)
Derived from the reference map by orthology, which does not show that the pathway is active here.
Only part of this genome's gene assignments is listed here.
Class: Genetic Information Processing > Replication and repair

Genes
PI2015_1704: exonuclease I [K01141; EC 3.1.11.1]
PI2015_1898: DNA ligase [K01972; EC 6.5.1.2]
PI2015_2031: DNA polymerase III subunit alpha [K02337; EC 2.7.7.7]
PI2015_0002: DNA polymerase III subunit beta [K02338; EC 2.7.7.7]
PI2015_0664: DNA polymerase III subunit chi [K02339; EC 2.7.7.7]
PI2015_1947: DNA polymerase III subunit delta [K02340; EC 2.7.7.7]
PI2015_1219: DNA polymerase III subunit delta [K02341; EC 2.7.7.7]
PI2015_1068: DNA polymerase III subunit epsilon [K02342; EC 2.7.7.7]
PI2015_1436: DNA polymerase III subunit epsilon [K02342; EC 2.7.7.7]
PI2015_2003: DNA polymerase III subunit epsilon [K02342; EC 2.7.7.7]
PI2015_2414: DNA polymerase [K02342; EC 2.7.7.7]
PI2015_1767: ATPase AAA [K02343; EC 2.7.7.7]
PI2015_0318: single-stranded DNA-binding protein [K03111]
PI2015_2305: DNA mismatch repair protein MutS [K03555]
PI2015_2761: DNA mismatch repair protein MutL [K03572]
PI2015_2261: DNA mismatch repair protein MutH [K03573]
PI2015_2349: Exodeoxyribonuclease 7 large subunit [K03601; EC 3.1.11.6]
PI2015_0725: Exodeoxyribonuclease 7 small subunit [K03602; EC 3.1.11.6]
PI2015_0122: DNA-dependent helicase II [K03657; EC 5.6.2.4]
PI2015_2019: hypothetical protein [K03657; EC 5.6.2.4]
PI2015_0306: DNA adenine methylase [K06223; EC 2.1.1.72]
PI2015_2474: Single-stranded-DNA-specific exonuclease [K07462; EC 3.1.-.-]
